Carbohydrate-active enzymes of one genome, by CAZy family (locus or protein name [GenBank protein]).
Glycoside Hydrolases (GH) in 102 proteins; GlycosylTransferases (GT) in 51 proteins; Polysaccharide Lyases (PL) in 7 proteins; Carbohydrate Esterases (CE) in 6 proteins; Auxiliary Activitys (AA) in 1 proteins; Carbohydrate-Binding Modules (CBM) in 22 proteins

GH1 (9): C2U44_06400 [AUV90742.1]; C2U44_23025 [AUV93717.1]; C2U44_08370 [AUV91084.1]; C2U44_09840 [AUV91345.1]; C2U44_06315 [AUV90725.1]; C2U44_05240 [AUV90526.1]; C2U44_04555 [AUV90394.1]; C2U44_13845 [AUV92055.1]; C2U44_20810 [AUV93310.1]
GH2 (2): C2U44_14395 (LacZ) [AUV92157.1]; C2U44_03735 [AUV90241.1]
GH3 (4): C2U44_12295 [AUV91774.1]; C2U44_09880 [AUV91353.1]; C2U44_18535 [AUV95298.1]; C2U44_17725 [AUV92763.1]
GH4 (6): C2U44_00300 [AUV89611.1]; C2U44_10700 [AUV91501.1]; C2U44_19430 [AUV93067.1]; C2U44_27800 [AUV94571.1]; C2U44_17880 [AUV92792.1]; C2U44_00760 [AUV89699.1]
GH5+CBM35 (1): C2U44_06310 [AUV90724.1]
GH8 (2): C2U44_01510 [AUV95114.1]; C2U44_01450 [AUV89824.1]
GH13 (6): C2U44_28825 [AUV94751.1]; C2U44_15345 (TreY) [AUV92330.1]; C2U44_27790 (TreC) [AUV94569.1]; C2U44_11025 [AUV91552.1]; C2U44_01210 [AUV89783.1]; C2U44_13595 [AUV92012.1]
GH18 (1): C2U44_18100 [AUV92833.1]
GH18+CBM5 (2): C2U44_22425 [AUV93606.1]; C2U44_26405 [AUV94325.1]
GH19 (2): C2U44_07875 [AUV90994.1]; C2U44_21195 [AUV93383.1]
GH19+CBM73 (1): C2U44_25350 [AUV94124.1]
GH23 (7): C2U44_08035 [AUV91023.1]; C2U44_12275 [AUV91770.1]; C2U44_11280 [AUV91596.1]; C2U44_17120 [AUV92655.1]; C2U44_04240 [AUV90335.1]; C2U44_26555 [AUV94354.1]; C2U44_28775 [AUV94744.1]
GH23+CBM50+CBM50 (1): C2U44_25205 [AUV94104.1]
GH24 (4): C2U44_12165 [AUV91750.1]; C2U44_30250 [AUV94990.1]; C2U44_01575 [AUV89846.1]; C2U44_11315 [AUV91602.1]
GH28 (3): C2U44_08350 [AUV91080.1]; C2U44_23125 [AUV93736.1]; C2U44_24405 [AUV93964.1]
GH31 (2): C2U44_00710 [AUV89689.1]; C2U44_20745 [AUV93298.1]
GH32 (3): C2U44_30465 [AUV95030.1]; C2U44_23010 [AUV93714.1]; C2U44_05150 [AUV90508.1]
GH32+CBM38+GH32 (1): C2U44_22810 [AUV93676.1]
GH36 (2): C2U44_03440 [AUV90185.1]; C2U44_30565 [AUV95047.1]
GH37 (2): C2U44_01585 (TreF) [AUV89848.1]; C2U44_12280 (TreA) [AUV91771.1]
GH39 (1): C2U44_10325 [AUV91435.1]
GH42 (2): C2U44_23710 [AUV93831.1]; C2U44_27995 [AUV94605.1]
GH43 (1): C2U44_25860 [AUV94220.1]
GH43+CBM91 (3): C2U44_16940 [AUV92626.1]; C2U44_03640 [AUV90223.1]; C2U44_30685 [AUV95071.1]
GH51 (1): C2U44_34805 [AUV96103.1]
GH53 (1): C2U44_23715 [AUV93832.1]
GH63 (1): C2U44_03710 [AUV90236.1]
GH77 (1): C2U44_02215 [AUV89966.1]
GH78 (1): C2U44_15845 [AUV92424.1]
GH88 (2): C2U44_30660 [AUV95066.1]; C2U44_19535 [AUV93088.1]
GH91 (1): C2U44_30460 [AUV95029.1]
GH102 (1): C2U44_05615 [AUV90595.1]
GH103 (1): C2U44_06485 [AUV90759.1]
GH104 (1): C2U44_07365 [AUV90904.1]
GH105 (2): C2U44_08340 [AUV91078.1]; C2U44_11455 [AUV91627.1]
GH108 (3): C2U44_26415 [AUV94327.1]; C2U44_17230 [AUV92676.1]; C2U44_16700 [AUV92584.1]
GH127 (1): C2U44_01135 [AUV89769.1]
GH186 (2): C2U44_18770 (MdoG) [AUV92955.1]; C2U44_16160 (MdoD) [AUV92482.1]
GHnc (8): C2U44_07050 [AUV95157.1]; C2U44_34295 [AUV96151.1]; C2U44_33320 [AUV95910.1]; C2U44_34630 [AUV96077.1]; C2U44_01220 [AUV89784.1]; C2U44_34950 [AUV96126.1]; C2U44_31270 [AUV95489.1]; C2U44_18590 [AUV92924.1]
GT2 (12): C2U44_01430 (BcsA) [AUV89820.1]; C2U44_10385 [AUV91443.1]; C2U44_01020 [AUV89746.1]; C2U44_01495 (BcsA) [AUV89833.1]; C2U44_10945 [AUV91537.1]; C2U44_01875 [AUV89904.1]; C2U44_10395 [AUV91445.1]; C2U44_00950 [AUV89733.1]; C2U44_00940 [AUV89731.1]; C2U44_25050 [AUV94076.1]; C2U44_18765 [AUV92954.1]; C2U44_01800 [AUV89889.1]
GT4 (9): C2U44_00960 [AUV89735.1]; C2U44_10390 [AUV91444.1]; C2U44_10300 [AUV91430.1]; C2U44_19610 [AUV93101.1]; C2U44_10295 [AUV91429.1]; C2U44_25055 [AUV94077.1]; C2U44_00955 [AUV89734.1]; C2U44_25060 [AUV94078.1]; C2U44_10320 [AUV91434.1]
GT4+GT2 (1): C2U44_32195 [AUV95638.1]
GT5 (2): C2U44_02170 [AUV89957.1]; C2U44_32305 [AUV95655.1]
GT9 (5): C2U44_00965 (RfaQ) [AUV89736.1]; C2U44_00975 (fragment) [AUV95112.1]; C2U44_00990 [AUV89740.1]; C2U44_18155 [AUV92842.1]; C2U44_00995 [AUV89741.1]
GT19 (1): C2U44_25370 [AUV94128.1]
GT20 (1): C2U44_11435 [AUV91623.1]
GT26 (1): C2U44_29760 [AUV94906.1]
GT28 (1): C2U44_25960 (MurG) [AUV94239.1]
GT30 (1): C2U44_00945 [AUV89732.1]
GT35 (3): C2U44_32310 [AUV95656.1]; C2U44_02210 [AUV89965.1]; C2U44_02175 [AUV89958.1]
GT51 (4): C2U44_25540 (MrcB) [AUV94159.1]; C2U44_02250 [AUV89971.1]; C2U44_08215 [AUV91054.1]; C2U44_03120 [AUV90127.1]
GT56 (1): C2U44_29770 [AUV94908.1]
GT73 (1): C2U44_00985 [AUV89739.1]
GT83 (1): C2U44_01815 [AUV89892.1]
GT111+GT8 (1): C2U44_10360 [AUV91440.1]
GT119 (2): C2U44_25965 [AUV94240.1]; C2U44_22115 [AUV93549.1]
GT120 (1): C2U44_29765 [AUV94907.1]
GT121 (1): C2U44_00980 [AUV89738.1]
PL2 (1): C2U44_19115 [AUV93016.1]
PL9 (1): C2U44_00120 [AUV89578.1]
PL17 (1): C2U44_11905 [AUV91709.1]
PL22 (2): C2U44_05120 [AUV90502.1]; C2U44_05160 [AUV90510.1]
PL38 (2): C2U44_11910 [AUV91710.1]; C2U44_11935 [AUV95228.1]
CE4 (1): C2U44_19175 [AUV93028.1]
CE8 (2): C2U44_16010 [AUV95270.1]; C2U44_21385 [AUV93419.1]
CE9 (2): C2U44_21955 [AUV93525.1]; C2U44_03455 (NagA) [AUV90188.1]
CE11 (1): C2U44_25930 (LpxC) [AUV94234.1]
AA10+CBM73 (1): C2U44_27760 [AUV94564.1]
CBM34+GH13 (1): C2U44_24170 [AUV93919.1]
CBM41+CBM48+GH13 (1): C2U44_25560 [AUV94163.1]
CBM48+GH13 (5): C2U44_15340 (GlgX) [AUV92329.1]; C2U44_02155 [AUV89954.1]; C2U44_32295 [AUV95653.1]; C2U44_15350 (TreZ) [AUV92331.1]; C2U44_02160 [AUV89955.1]
CBM50 (4): C2U44_05940 [AUV90654.1]; C2U44_15145 [AUV92297.1]; C2U44_04680 [AUV90418.1]; C2U44_11615 [AUV91655.1]

The entry described above is Klebsiella oxytoca KONIH4.